Organism: Lotus japonicus
Source: MapMan bin assignment (MapMan store resource 543)

Genes assigned to this bin (3):
- lotjagi5g1v0073600
- lotjagi2g1v0365000
- lotjagi3g1v0270600

MapMan bin: RNA processing > RNA homeostasis > mRNA deadenylation-dependent decay > mRNA deadenylation > CCR4-NOT complex > E3 ubiquitin ligase component NOT4
Identifier: 16.4.3.1.2.6
Parent bin: RNA processing > RNA homeostasis > mRNA deadenylation-dependent decay > mRNA deadenylation > CCR4-NOT complex
